A KEGG organism pathway
Organism: Corynebacterium belfantii (Prokaryotes > Bacteria > Actinomycetota > Corynebacterium)
The steps and any description are KEGG's general ones. This genome's genes are matched to them by orthology.

Reactions:
* Hexadecanoic acid <=> Palmitoyl-CoA. ATP + Hexadecanoic acid + CoA <=> AMP + Palmitoyl-CoA + Diphosphate (R01280, EC 6.2.1.3). Catalysed by long-chain-fatty-acid---CoA ligase: ABMV07_01870, ABMV07_01875, ABMV07_09600.
* Primary alcohol <=> Aldehyde. Primary alcohol + NAD+ <=> Aldehyde + NADH + H+ (R00623, EC 1.1.1.1). Catalysed by alcohol dehydrogenase, propanol-preferring: adhP (ABMV07_12025).

The pathway described above: Fatty acid degradation - Corynebacterium belfantii
KEGG pathway cbel00071
Class: Metabolism > Lipid metabolism

Modules complete in this genome:
* beta-Oxidation, acyl-CoA synthesis (M00086)
